Organism: Physcomitrium patens
Source: MapMan bin assignment (PLAZA 5.0)

Genes assigned to this bin (14):
LOC112273973 LOC112274361 LOC112275375 LOC112275501 LOC112276371 LOC112282396 LOC112286873 LOC112292229 LOC112292734 LOC112295060 LOC112295660 LOC112295790 Pp3c6_11250 Pp3c9_14540

MapMan bin: Secondary metabolism > phenolics > flavonoid biosynthesis > aurones > aureusidin synthase
Identifier: 9.2.2.8.1
Parent bin: Secondary metabolism > phenolics > flavonoid biosynthesis > aurones
